One subsystem of AGORA2 Parabacteroides gordonii DSM 23371, a genome-scale metabolic model of Parabacteroides gordonii DSM 23371, version 2.01: 6 reactions and 10 genes.
Reactions are grouped by the subsystem they have in other AGORA2 strains.

1. Myo-inositol-1-phosphate isomerase, EC 5.5.1.4
   1D-myo-inositol 1-phosphate(2-) <-> D-Glucose 6-phosphate  (cytoplasm)
   Genes: g.207225.CDS.3732

2. Myo-Inositol 1-Phosphatase, EC 3.1.3.25
   Water + 1D-myo-inositol 1-phosphate(2-) -> myo-inositol + hydrogenphosphate  (cytoplasm)
   Genes: g.207225.CDS.2847

3. inositol 2 dehydrogenase, EC 1.1.1.18
   myo-inositol + Nicotinamide adenine dinucleotide -> 2-Inosose + proton + Nicotinamide adenine dinucleotide - reduced  (cytoplasm)
   Genes: g.207225.CDS.3526 or g.207225.CDS.1935 or g.207225.CDS.1070 or g.207225.CDS.3592 or g.207225.CDS.2313 or g.207225.CDS.3314 or g.207225.CDS.2562

4. 2-Inosose dehydratase, EC 4.2.1.44
   2-Inosose -> D-2,3-Diketo 4-deoxy-epi-inositol + Water  (cytoplasm)
   Genes: g.207225.CDS.4109

5. Myo-Inositol 3-Phosphatase, EC 3.1.3.25
   Water + 1D-myo-inositol 3-phosphate(2-) -> myo-inositol + hydrogenphosphate  (cytoplasm)
   Genes: g.207225.CDS.2847

6. Myo-Inositol 4-Phosphatase, EC 3.1.3.25
   Water + 1D-myo-inositol 4-phosphate(2-) -> myo-inositol + hydrogenphosphate  (cytoplasm)
   Genes: g.207225.CDS.2847

Subsystem: Inositol phosphate metabolism